A KEGG organism pathway
Organism: Pogonomyrmex barbatus (red harvester ant) (Eukaryotes > Animals > Insects > Hymenoptera)
Projected from a reference pathway through KEGG orthologs, so not all of it need apply to this organism.

[Interactions and regulation (reference wiring, genes placed by orthology)]
* Ctu1 activates Ctu2.
* Nfs1 activates Uba4.
* Urm1 activates Uba4.
* Mocs2B binds Uba4.

[Genes]
* Nfs1 (105432872): cysteine desulfurase, mitochondrial [K04487; EC 2.8.1.7]
* Urm1 (105430188): ubiquitin-related modifier 1 homolog isoform X1 [K12161]
* Uba4 (105426261): adenylyltransferase and sulfurtransferase MOCS3 isoform X1 [K11996; EC 2.7.7.80, 2.8.1.11]
* Ctu1 (105424395): cytoplasmic tRNA 2-thiolation protein 1 [K14168; EC 2.7.7.-]
* Ctu2 (105425859): cytoplasmic tRNA 2-thiolation protein 2-A [K14169]
* Mocs2B (105429297): molybdopterin synthase catalytic subunit isoform X1 [K03635; EC 2.8.1.12]

Name of this pathway: Sulfur relay system - Pogonomyrmex barbatus (red harvester ant)
KEGG pathway pbar04122
Class: Genetic Information Processing > Folding, sorting and degradation
